Arachidonic acid metabolism - Glycine soja (wild soybean)
KEGG pathway gsj00590
Organism: Glycine soja (wild soybean) (Eukaryotes > Plants > Eudicots > Pea family)
Projected from a reference pathway through KEGG orthologs, so not all of it need apply to this organism.
Class: Metabolism > Lipid metabolism

## Reactions
* Phosphatidylcholine <=> Arachidonate. Phosphatidylcholine + H2O <=> 1-Acyl-sn-glycero-3-phosphocholine + Arachidonate (R01317, EC 3.1.1.4). Catalysed by secretory phospholipase A2: 114407210, 114418915, 114421115; TAG lipase / steryl ester hydrolase / phospholipase A2 / LPA acyltransferase: 114370715, 114393319, 114399626, 114406663.
* Prostaglandin H2 <=> Prostaglandin E2 (R02265, EC 5.3.99.3). Catalysed by microsomal prostaglandin-E synthase 2: 114368781, 114408565, 114418674; cytosolic prostaglandin-E synthase: 114383905, 114389225.
* Prostaglandin E2 => Prostaglandin F2alpha. Prostaglandin F2alpha + NADP+ <=> Prostaglandin E2 + NADPH + H+ (R02581, EC 1.1.1.184, 1.1.1.189). Catalysed by carbonyl reductase 1: 114389247, 114410892, 114411566, 114414083, 114421948, 114425636.
* Leukotriene A4 => Leukotriene B4. Leukotriene A4 + H2O <=> Leukotriene B4 (R03057, EC 3.3.2.6). Catalysed by leukotriene-A4 hydrolase: 114403007.
* Leukotriene C4 => Leukotriene D4. Leukotriene C4 + H2O <=> Leukotriene D4 + L-Glutamate (R09875, EC 3.4.19.14). Catalysed by gamma-glutamyltranspeptidase / glutathione hydrolase / leukotriene-C4 hydrolase: 114380835, 114380837, 114396190, 114407468, 114418880.
